Tryptophan metabolism in unclassified Christensenellaceae-Catabacteriaceae (metagenomic species pangenome msp_1094)
Subsystem of Gut microbiome atlas model msp_1094, a genome-scale metabolic model of unclassified Christensenellaceae-Catabacteriaceae (metagenomic species pangenome msp_1094). It holds 3 reactions.
The model file names no subsystems; reactions are grouped by the subsystem or pathway that their identifiers have in BiGG, VMH, KEGG or MetaCyc, so a group may be only a fragment of its pathway.

reaction | equation | compartment | EC | gene rule | PMID
rxn01937: Indole-3-acetaldehyde:NAD+ oxidoreductase | H2O + NAD + Indoleacetaldehyde → NADH + 2 H+ + Indoleacetate | cytosol | 1.2.1.3 | - | -
rxn02222: Indole-3-acetamide amidohydrolase | H2O + Indole-3-acetamide → NH3 + Indoleacetate | cytosol | 3.5.1.4 | - | -
rxn03354: 5-Hydroxyindoleacetaldehyde:NAD+ oxidoreductase | H2O + NAD + 5-Hydroxyindoleacetaldehyde → NADH + 2 H+ + 5-Hydroxyindoleacetate | cytosol | 1.2.1.3 | - | -